Vesicle trafficking > Golgi-ER retrograde trafficking > vesicle tethering > COG tethering complex > component COG3
Chenopodium quinoa, MapMan bin assignment (PLAZA 5.0)

Identifier: 22.2.3.1.3
Parent bin: Vesicle trafficking > Golgi-ER retrograde trafficking > vesicle tethering > COG tethering complex

Genes assigned to this bin (2):
- LOC110715723 (conserved oligomeric Golgi complex subunit 3-like)
- LOC110721847 (conserved oligomeric Golgi complex subunit 3-like)
